Galactose metabolism in Sphingomonas adhaesiva

Class: Carbohydrate metabolism. Proteins placed by automatic annotation (unreviewed entries).

Member: UDP-glucose 4-epimerase (EC 5.1.3.2). Genes: galE (COA07_13950, A0A2A4I734)
  UDP-alpha-D-glucose = UDP-alpha-D-galactose [RHEA:22168]
